L-phenylalanine biosynthesis in Nocardiopsis gilva YIM 90087

Class: Amino-acid biosynthesis. Proteins placed by automatic annotation (unreviewed entries).

Sub-pathway: phenylpyruvate from prephenate
Step 1 of 1: prephenate dehydratase (EC 4.2.1.51). Genes: pheA (CDO52_02580, A0A223S124)
  prephenate + H(+) = 3-phenylpyruvate + CO2 + H2O [RHEA:21648]
